Organism: Tessaracoccus flavescens SST-39T, genome GCF_001998865.1 (Actinomycetota); 9 of 10 orthologous groups of one pathway present.

- PyrB, Asparta (COG0540; Hte carbamoyltransferase, catalytic subunit): BW733_RS13935 (WP_077351402.1, 314 aa)
- AllB, Dihydroorotase (COG0044; EC 3.5.2.3): BW733_RS13930 (WP_077351400.1, 420 aa)
- PyrD, Dihydroorotate dehydrogenase (COG0167; EC 1.3.5.2): BW733_RS11275 (WP_077352922.1, 337 aa), BW733_RS16265 (WP_077352161.1, 350 aa)
- PyrE, Orotate phosphoribosyltransferase (COG0461; EC 2.4.2.10): BW733_RS10395 (WP_077350289.1, 179 aa)
- PyrF, Orotidine-5'-phosphate decarboxylase (COG0284; EC 4.1.1.23): BW733_RS16270 (WP_077352163.1, 275 aa)
- Adk, Adenylate kinase (COG0563; EC 2.7.4.3): BW733_RS02915 (WP_077347747.1, 191 aa), BW733_RS12000 (WP_202970193.1, 189 aa)
- PyrH, Uridylate kinase (COG0528; EC 2.7.4.22): BW733_RS01545 (WP_077352629.1, 236 aa)
- Ndk, Nucleoside diphosphate kinase (COG0105; EC 2.7.4.6): BW733_RS14090 (WP_077351449.1, 135 aa)
- PyrG, CTP synthase (UTP-ammonia lyase) (COG0504; EC 6.3.4.2): BW733_RS14820 (WP_077351679.1, 547 aa)
Not found in this genome: PyrC (COG0418)

Pathway or system: Pyrimidine biosynthesis.
